L-leucine biosynthesis in Paenibacillus prosopidis

Class: Amino-acid biosynthesis. Proteins placed by automatic annotation (unreviewed entries).

Sub-pathway: L-leucine from 3-methyl-2-oxobutanoate
Step 1 of 4: 2-isopropylmalate synthase (EC 2.3.3.13). Genes: leuA (DFP97_119153, A0A368VKE0)
  3-methyl-2-oxobutanoate + acetyl-CoA + H2O = (2S)-2-isopropylmalate + CoA + H(+) [RHEA:21524]
Step 2 of 4: 3-isopropylmalate dehydratase (EC 4.2.1.33). Genes: leuD (DFP97_102241, A0A368W847), leuC (DFP97_102242, A0A368WAX2)
  (2R,3S)-3-isopropylmalate = (2S)-2-isopropylmalate [RHEA:32287]
Step 3 of 4: 3-isopropylmalate dehydrogenase (EC 1.1.1.85). Genes: leuB (DFP97_119154, A0A368VKY8)
  (2R,3S)-3-isopropylmalate + NAD(+) = 4-methyl-2-oxopentanoate + CO2 + NADH [RHEA:32271]
Step 4 of 4: branched-chain-amino-acid transaminase (EC 2.6.1.42). Genes: DFP97_105304 (A0A368W8Z6)
  L-isoleucine + 2-oxoglutarate = (S)-3-methyl-2-oxopentanoate + L-glutamate [RHEA:24801]
  L-leucine + 2-oxoglutarate = 4-methyl-2-oxopentanoate + L-glutamate [RHEA:18321]
  L-valine + 2-oxoglutarate = 3-methyl-2-oxobutanoate + L-glutamate [RHEA:24813]
Step 4 of 4: branched-chain-amino-acid transaminase (EC 2.6.1.42). Genes: ilvE (DFP97_11530, A0A368VLL7)
  L-valine + 2-oxoglutarate = 3-methyl-2-oxobutanoate + L-glutamate [RHEA:24813]
  L-isoleucine + 2-oxoglutarate = (S)-3-methyl-2-oxopentanoate + L-glutamate [RHEA:24801]
  L-leucine + 2-oxoglutarate = 4-methyl-2-oxopentanoate + L-glutamate [RHEA:18321]

Not placed at a step:
Other members. Genes: DFP97_112164 (A0A368VQW6)
